Chromatin organisation > post-translational histone modification > histone lysine methylation > class-III histone methyltransferase (Trithorax)
Panicum hallii, MapMan bin assignment (PLAZA 5.0)

Identifier: 12.3.3.4
Parent bin: Chromatin organisation > post-translational histone modification > histone lysine methylation

Genes assigned to this bin (8):
- Pahal.9G253900
- Pahal.5G222900
- Pahal.3G497000
- Pahal.5G522700
- Pahal.6G055900
- Pahal.7G300900
- Pahal.2G179000
- Pahal.9G590000
